Glycerophospholipid metabolism - Teleopsis dalmanni (Malaysian stalk-eyed fly)
KEGG pathway tda00564
Organism: Teleopsis dalmanni (Malaysian stalk-eyed fly) (Eukaryotes > Animals > Insects > Diptera)
Genes are placed on KEGG's reference pathway by orthology. The organism may not use every step.
Class: Metabolism > Lipid metabolism

## Phosphatidylethanolamine (PE) biosynthesis, ethanolamine => PE (module M00092, complete in this genome)
1) Ethanolamine => Ethanolamine phosphate. ATP + Ethanolamine <=> ADP + Ethanolamine phosphate (R01468, EC 2.7.1.82). Catalysed by ethanolamine kinase: eas (119670916); choline/ethanolamine kinase: 119682461, 119684638, 119685173, 119688426.
2) Ethanolamine phosphate => CDP-ethanolamine. CTP + Ethanolamine phosphate <=> Diphosphate + CDP-ethanolamine (R02038, EC 2.7.7.14). Catalysed by ethanolamine-phosphate cytidylyltransferase: Pect (119687977).
3) CDP-ethanolamine => Phosphatidylethanolamine. CDP-ethanolamine + 1,2-Diacyl-sn-glycerol <=> CMP + Phosphatidylethanolamine (R02057, EC 2.7.8.1). Catalysed by ethanolaminephosphotransferase: 119677630, bbc (119679147), 119688976, 119689138.

## Phosphatidylcholine (PC) biosynthesis, choline => PC (module M00090, partly present)
1) Choline => Choline phosphate. ATP + Choline <=> ADP + Choline phosphate (R01021, EC 2.7.1.32). Catalysed by choline/ethanolamine kinase: 119682461, 119684638, 119685173, 119688426.
2) Choline phosphate => CDP-choline. CTP + Choline phosphate <=> Diphosphate + CDP-choline (R01890, EC 2.7.7.15). Catalysed by choline-phosphate cytidylyltransferase: 119670131, 119672116, 119676798.
3) CDP-choline => Phosphatidylcholine. Reaction R01321. No gene is listed for this step.

## Phosphatidylethanolamine (PE) biosynthesis, PA => PS => PE (module M00093, partly present)
1) Phosphatidate => CDP-diacylglycerol. CTP + Phosphatidate <=> Diphosphate + CDP-diacylglycerol (R01799, EC 2.7.7.41). Catalysed by phosphatidate cytidylyltransferase: Cds (119668842).
2) CDP-diacylglycerol => Phosphatidylserine. Reaction R01800. No gene is listed for this step.
3) Phosphatidylserine => Phosphatidylethanolamine. Phosphatidylserine <=> Phosphatidylethanolamine + CO2 (R02055, EC 4.1.1.65). Catalysed by phosphatidylserine decarboxylase: Pisd (119682920).

## Further reactions
- Choline => Acetylcholine. Acetyl-CoA + Choline <=> CoA + Acetylcholine (R01023, EC 2.3.1.6). Catalysed by choline O-acetyltransferase: 119682396.
- Acetylcholine => Choline. Acetylcholine + H2O <=> Choline + Acetate (R01026, EC 3.1.1.7). Catalysed by acetylcholinesterase: 119677146, 119677390, 119678844, 119685960.
- Phosphatidylcholine => Phosphatidate. Phosphatidylcholine + H2O <=> Phosphatidate + Choline (R01310, EC 3.1.4.4). Catalysed by phospholipase D1/2: Pld (119677760).
- Phosphatidate => 1,2-Diacyl-sn-glycerol. Phosphatidate + H2O <=> 1,2-Diacyl-sn-glycerol + Orthophosphate (R02239, EC 3.1.3.4). Catalysed by phospholipid phosphatase: 119666374, 119668668, 119668669, 119668670, 119668671, 119678282, 119678284, 119681876, 119686115; phosphatidate phosphatase LPIN: Lpin (119685833); diacylglycerol diphosphate phosphatase / phosphatidate phosphatase: 119677797.
- 1,2-Diacyl-sn-glycerol => Phosphatidate. ATP + 1,2-Diacyl-sn-glycerol <=> ADP + Phosphatidate (R02240, EC 2.7.1.107). Catalysed by diacylglycerol kinase (ATP): 119669851, 119669856, 119678706, 119678716, 119681312, 119682782, Dgk (119684202), 119685163.
- Phosphatidylcholine => 1-Acyl-sn-glycero-3-phosphocholine. Phosphatidylcholine + H2O <=> 1-Acyl-sn-glycero-3-phosphocholine + Fatty acid (R01315, EC 3.1.1.4). Catalysed by secretory phospholipase A2: 119667001, 119670127, GXIVsPLA2 (119672730), sPLA2 (119679910), 119680009; calcium-independent phospholipase A2: 119664171, iPLA2-VIA (119668293).
- 1-Acyl-sn-glycero-3-phosphocholine => Phosphatidylcholine. Acyl-CoA + 1-Acyl-sn-glycero-3-phosphocholine <=> CoA + Phosphatidylcholine (R01318, EC 2.3.1.23). Catalysed by lysophosphatidylcholine acyltransferase / lyso-PAF acetyltransferase: LPCAT (119670690); lysophospholipid acyltransferase 5: nes (119670443), 119672339.
- 1-Acyl-sn-glycero-3-phosphocholine => sn-Glycero-3-phosphocholine. 1-Acyl-sn-glycero-3-phosphocholine + H2O <=> sn-Glycero-3-phosphocholine + Fatty acid (R02746, EC 3.1.1.5). Catalysed by lysophospholipase III: 119689430; lysophospholipid hydrolase: 119666922, sws (119670290).
- sn-Glycero-3-phosphocholine => sn-Glycerol 3-phosphate + Choline. sn-Glycero-3-phosphocholine + H2O <=> Choline + sn-Glycerol 3-phosphate (R01030, EC 3.1.4.2). Catalysed by glycerophosphocholine phosphodiesterase GPCPD1: 119680215, 119683062, 119689065.
- sn-Glycerol 3-phosphate <=> Glycerone phosphate. sn-Glycerol 3-phosphate + NAD+ <=> Glycerone phosphate + NADH + H+ (R00842, EC 1.1.1.8). Catalysed by glycerol-3-phosphate dehydrogenase (NAD+): 119678084, 119678087.
- Glycerone phosphate => Acylglycerone phosphate. Acyl-CoA + Glycerone phosphate <=> CoA + Acylglycerone phosphate (R01013, EC 2.3.1.42). Catalysed by glyceronephosphate O-acyltransferase: Dhap-at (119682833).
- 1-Acyl-sn-glycerol 3-phosphate => Phosphatidate. Phosphatidate + CoA <=> 1-Acyl-sn-glycerol 3-phosphate + Acyl-CoA (R02241, EC 2.3.1.51). Catalysed by lysophosphatidate acyltransferase: Agpat1 (119669622); lysophosphatidic acid acyltransferase / lysophosphatidylinositol acyltransferase: 119667796.
- sn-Glycerol 3-phosphate <=> Glycerone phosphate. sn-Glycerol 3-phosphate + FAD <=> Glycerone phosphate + FADH2 (R00848, EC 1.1.5.3). Catalysed by glycerol-3-phosphate dehydrogenase: Gpo1 (119684900).
- sn-Glycerol 3-phosphate => 1-Acyl-sn-glycerol 3-phosphate. sn-Glycerol 3-phosphate + Acyl-CoA <=> 1-Acyl-sn-glycerol 3-phosphate + CoA (R00851, EC 2.3.1.15). Catalysed by glycerol-3-phosphate O-acyltransferase 1/2: mino (119678612); glycerol-3-phosphate O-acyltransferase 3/4: Gpat4 (119679394).
- Phosphatidylcholine => Phosphatidylserine. Phosphatidylcholine + L-Serine <=> Phosphatidylserine + Choline (R07377). Catalysed by phosphatidylserine synthase 1: l(3)77CDf (119668242).
- 2-Acyl-sn-glycero-3-phosphocholine => sn-Glycero-3-phosphocholine. 2-Acyl-sn-glycero-3-phosphocholine + H2O <=> sn-Glycero-3-phosphocholine + Fatty acid (R02747, EC 3.1.1.5). Catalysed by lysophospholipase II: Apt1 (119668186); lysophospholipid hydrolase: 119666922, sws.
- Phosphatidylethanolamine => Phosphatidate. Phosphatidylethanolamine + H2O <=> Ethanolamine + Phosphatidate (R02051, EC 3.1.4.4). Catalysed by phospholipase D1/2: Pld.
- Phosphatidylethanolamine => Ethanolamine phosphate + 1,2-Diacyl-sn-glycerol. Phosphatidylethanolamine + H2O <=> 1,2-Diacyl-sn-glycerol + Ethanolamine phosphate (R02052, EC 3.1.4.62). Catalysed by ceramide phosphoethanolamine synthase / phosphatidylethanolamine phospholipase C: SMSr (119672583).
- Ethanolamine phosphate => Acetaldehyde. Ethanolamine phosphate + H2O <=> Acetaldehyde + Ammonia + Orthophosphate (R00748, EC 4.2.3.2). Catalysed by ethanolamine-phosphate phospho-lyase: 119670965.
- Phosphatidylethanolamine => 1-Acyl-sn-glycero-3-phosphoethanolamine. Phosphatidylethanolamine + H2O <=> 1-Acyl-sn-glycero-3-phosphoethanolamine + Fatty acid (R02053, EC 3.1.1.4). Catalysed by secretory phospholipase A2: 119667001, 119670127, GXIVsPLA2, sPLA2, 119680009; calcium-independent phospholipase A2: 119664171, iPLA2-VIA.
- 1-Acyl-sn-glycero-3-phosphoethanolamine => sn-Glycero-3-phosphoethanolamine. 1-Acyl-sn-glycero-3-phosphoethanolamine + H2O <=> Fatty acid + sn-Glycero-3-phosphoethanolamine (R03416, EC 3.1.1.5). Catalysed by lysophospholipid hydrolase: 119666922, sws.
- sn-Glycero-3-phosphoethanolamine => Ethanolamine + sn-Glycerol 3-phosphate. sn-Glycero-3-phosphoethanolamine + H2O <=> Ethanolamine + sn-Glycerol 3-phosphate (R01470, EC 3.1.4.2). Catalysed by glycerophosphocholine phosphodiesterase GPCPD1: 119680215, 119683062, 119689065.
- 1-Acyl-sn-glycero-3-phosphoethanolamine => Phosphatidylethanolamine. Phosphatidylethanolamine + CoA <=> 1-Acyl-sn-glycero-3-phosphoethanolamine + Acyl-CoA (R04480, EC 2.3.1.23). Catalysed by lysophospholipid acyltransferase 5: nes, 119672339.
- 2-Acyl-sn-glycero-3-phosphoethanolamine => sn-Glycero-3-phosphoethanolamine. 2-Acyl-sn-glycero-3-phosphoethanolamine + H2O <=> Fatty acid + sn-Glycero-3-phosphoethanolamine (R03417, EC 3.1.1.5). Catalysed by lysophospholipase II: Apt1; lysophospholipid hydrolase: 119666922, sws.
- CDP-diacylglycerol => Phosphatidylglycerophosphate. CDP-diacylglycerol + sn-Glycerol 3-phosphate <=> CMP + Phosphatidylglycerophosphate (R01801, EC 2.7.8.5). Catalysed by CDP-diacylglycerol---glycerol-3-phosphate 3-phosphatidyltransferase: PGS1 (119682503).
- CDP-diacylglycerol + Phosphatidylglycerol => Cardiolipin. Phosphatidylglycerol + CDP-diacylglycerol <=> Cardiolipin + CMP (R02030, EC 2.7.8.41). Catalysed by cardiolipin synthase (CMP-forming): 119678813, 119681628.
- Monolysocardiolipin => Cardiolipin. Acyl-CoA + Monolysocardiolipin <=> CoA + Cardiolipin (R09037, EC 2.3.1.-). Catalysed by monolysocardiolipin acyltransferase: 119679961, Taz (119680401).
- CDP-diacylglycerol => 1-Phosphatidyl-D-myo-inositol. CDP-diacylglycerol + myo-Inositol <=> CMP + 1-Phosphatidyl-D-myo-inositol (R01802, EC 2.7.8.11). Catalysed by CDP-diacylglycerol--inositol 3-phosphatidyltransferase: Pis (119669487).
- 1-Acylglycerophosphoinositol => 1-Phosphatidyl-D-myo-inositol. Acyl-CoA + 1-Acylglycerophosphoinositol <=> CoA + 1-Phosphatidyl-D-myo-inositol (R09034, EC 2.3.1.-). Catalysed by lysophosphatidic acid acyltransferase / lysophosphatidylinositol acyltransferase: 119667796.
- 1-Acyl-sn-glycero-3-phosphoserine => Phosphatidylserine. Acyl-CoA + 1-Acyl-sn-glycero-3-phosphoserine <=> CoA + Phosphatidylserine (R09035, EC 2.3.1.-). Catalysed by lysophospholipid acyltransferase 5: nes, 119672339.
- 1-Acyl-sn-glycero-3-phosphoglycerol => Phosphatidylglycerol. Acyl-CoA + 1-Acyl-sn-glycero-3-phosphoglycerol <=> CoA + Phosphatidylglycerol (R09036, EC 2.3.1.-). Catalysed by lysophosphatidylcholine acyltransferase / lyso-PAF acetyltransferase: LPCAT.

## Modules complete in this genome
- Phosphatidylethanolamine (PE) biosynthesis, ethanolamine => PE (M00092)
